Organism: Brassica oleracea var. capitata
Source: Boleracea_capitataCyc enzyme list, placed on PMN pathways by enzyme name (computationally predicted pathway/genome database)

Steps:
1. a plant soluble heteroglycan + maltose <=> a plant soluble heteroglycan + D-glucopyranose (EC 2.4.1.25)
   no enzyme is linked to this step in the database
2. D-glucopyranose + ATP => D-glucopyranose 6-phosphate + ADP + H+ (EC 2.7.1.1, 2.7.1.2)
   enzyme: hexokinase, encoded by Bol013137, Bol018764, Bol018168, Bol011792, Bol033669, Bol022771, Bol010152, Bol045168
   enzyme: glucokinase, encoded by Bol032736, Bol028884
3. D-glucopyranose 6-phosphate <=> α-D-glucopyranose 1-phosphate (EC 5.4.2.2)
   enzyme: phosphoglucomutase, encoded by Bol029405, Bol036938, Bol021349, Bol028605, Bol016185
4. a plant soluble heteroglycan + phosphate => a plant soluble heteroglycan + α-D-glucopyranose 1-phosphate (EC 2.4.1.1)
   no enzyme is linked to this step in the database
   follows step 1
5. α-D-glucopyranose 1-phosphate + UTP + H+ <=> UDP-α-D-glucose + diphosphate (EC 2.7.7.64, 2.7.7.9)
   no enzyme is linked to this step in the database
   follows step 3
6. α-D-glucose 6-phosphate <=> β-D-fructofuranose 6-phosphate (EC 5.3.1.9)
   enzyme: glucose-6-phosphate isomerase, encoded by Bol042185
   follows step 2
7. UDP-α-D-glucose + β-D-fructofuranose 6-phosphate => sucrose 6F-phosphate + UDP + H+ (EC 2.4.1.14)
   enzyme: sucrose phosphate synthase, encoded by Bol035831, Bol040936, Bol031971, Bol036150, Bol020846, Bol022365
   follows step 5
8. sucrose 6F-phosphate + H2O => sucrose + phosphate (EC 3.1.3.24)
   enzyme: sucrose phosphate phosphatase, encoded by Bol025187, Bol009133, Bol037770, Bol039778, Bol011800, Bol031600, Bol031596

Genes (29): Bol013137, Bol018764, Bol032736, Bol018168, Bol011792, Bol033669, Bol022771, Bol010152, Bol045168, Bol028884, Bol029405, Bol036938, Bol021349, Bol028605, Bol016185, Bol042185, Bol035831, Bol040936, Bol031971, Bol036150, Bol020846, Bol022365, Bol025187, Bol009133, Bol037770, Bol039778, Bol011800, Bol031600, Bol031596

The pathway described above is: sucrose biosynthesis II

Identifier: PWY-7238
Synonyms: sucrose biosynthesis II (from starch degradation intermediates); sucrose biosynthesis II (plant cytosol)
Pathway class: Sucrose Biosynthesis
Linked pathways: maltose -> TRANS-RXN-239 -> starch degradation II; D-glucopyranose -> starch degradation II -> glucose [in] => glucose [out]
Expected taxonomic range: Viridiplantae
Evidence in the reference record: experimental
References: PMID 16661543, 17080591, 20696445, 14996213, 23393426, 16640603, 16980562

Summary (from the reference record of this pathway):
General Background Sucrose is an important disaccharide in plants and plays a major role in moving carbon through the plant via the phloem from "source" tissues such as photosynthesizing leaves to "sink" tissues such as roots [PMID 23393426]. In the light, triose phosphate, the product of photosynthetic carbon fixation, is transported from the chloroplast into the cytoplasm where it is transformed to hexose phosphate by enzymes of the gluconeogenesis pathway. These hexoses are then used in sucrose biosynthesis. However, as shown in this pathway, sucrose is also produced from the degradation of starch reserves using maltose and β-D-glucopyranose exported from the chloroplast [PMID 23393426]. About This Pathway During starch breakdown in the chloroplast, maltose and β-D-glucopyranose are liberated through a cascade of different enzymatic reactions. maltose can then be transported to the cytosol via MEX1 while β-D-glucopyranose can be transported by pGlcT. In the cytosol, the maltose is used by DPE2 to attach glucosyl units to the poorly defined class of compounds referred to as Soluble HeteroGlycans (SHG). This liberates one glucose directly, but PHS2 can also liberate the deposited glucose from SHG in the form of α-D-glucopyranose 1-phosphate [PMID 16980562, 23393426, 16640603]. This can then be used in a series of reactions shared with the other sucrose biosynthesis pathway. Namely, α-D-glucopyranose 1-phosphate can be converted to UDP-α-D-glucose and then sucrose via a sucrose 6F-phosphate intermediate. Meanwhile, the β-D-glucopyranose derived from starch degradation can be converted to β-D-glucose 6-phosphate vias the activity of cytosolic hexokinase. This product can also then be funneled toward the production of α-D-glucopyranose 1-phosphate via the activity of a phosphoglucomutase. There is another enzyme that can form sucrose - EC 2.4.1.13, sucrose synthase. However, the name of this latter enzyme is misleading, since it has been shown that under most physiological conditions it catalyzes a sucrose cleavage reaction, and is thus involved in sucrose degradation (see sucrose degradation II (sucrose synthase)).
